# Protein modification > protein folding > nascent polypeptide chaperone (TF)

Organism: Trifolium pratense
Source: MapMan bin assignment (PLAZA 5.0)

Genes assigned to this bin (1):
- TPR.G35353

Identifier: 18.13.3
Parent bin: Protein modification > protein folding
